L-methionine biosynthesis via de novo pathway in Marinobacter similis

Class: Amino-acid biosynthesis. Proteins placed by automatic annotation (unreviewed entries).

Sub-pathway: L-homoserine from L-aspartate
Step 1 of 3: aspartate kinase (EC 2.7.2.4). Genes: AU14_16935 (W5YK86)
  L-aspartate + ATP = 4-phospho-L-aspartate + ADP [RHEA:23776]
Step 2 of 3: aspartate-semialdehyde dehydrogenase (EC 1.2.1.11). Genes: asd (AU14_01435, W5YF31)
  L-aspartate 4-semialdehyde + phosphate + NADP(+) = 4-phospho-L-aspartate + NADPH + H(+) [RHEA:24284]
